Trehalose biosynthesis in Brucella daejeonensis

Class: Glycan biosynthesis. Proteins placed by automatic annotation (unreviewed entries).

Member: alpha,alpha-trehalose-phosphate synthase (UDP-forming) (EC 2.4.1.15). Genes: FHS76_003662 (A0A7W9EMT6)
  D-glucose 6-phosphate + UDP-alpha-D-glucose = alpha,alpha-trehalose 6-phosphate + UDP + H(+) [RHEA:18889]
Member: trehalose-phosphatase (EC 3.1.3.12). Genes: FHS76_003663 (A0A7W9EMR9)
  alpha,alpha-trehalose 6-phosphate + H2O = alpha,alpha-trehalose + phosphate [RHEA:23420]
